# Protein biosynthesis > organelle machinery > plastidial ribosome > small ribosomal subunit proteome > component psRPS9

Organism: Digitaria exilis
Source: MapMan bin assignment (PLAZA 5.0)

Genes assigned to this bin (2):
- Dexi9A01G0007250
- Dexi9B01G0006940

Identifier: 17.7.2.2.9
Parent bin: Protein biosynthesis > organelle machinery > plastidial ribosome > small ribosomal subunit proteome
